Organism: Indioceanicola profundi SCSIO 08040, genome GCF_003568845.1 (Alphaproteobacteria); 12 of 16 orthologous groups of one pathway present.

- RsmA, 16S rRNA A1518 and A1519 N6-dimethyltransferase RsmA/KsgA/DIM1 (COG0030; EC 2.1.1.182): DOL89_RS02745 (WP_119677765.1, 281 aa)
  adenosine(1518)/adenosine(1519) in 16S rRNA + 4 S-adenosyl-L-methionine = N(6)-dimethyladenosine(1518)/N(6)-dimethyladenosine(1519) in 16S rRNA + 4 S-adenosyl-L-homocysteine + 4 H(+)
- RsmB, 16S rRNA C967 or C1407 C5-methylase, RsmB/RsmF family (COG0144; EC 2.1.1.176): DOL89_RS05395 (WP_119678213.1, 453 aa), DOL89_RS11550 (WP_119679292.1, 432 aa)
  cytidine(967) in 16S rRNA + S-adenosyl-L-methionine = 5-methylcytidine(967) in 16S rRNA + S-adenosyl-L-homocysteine + H(+)
- RsmC, 16S rRNA G1207 or 23S rRNA G1835 methylase RsmC/RlmG (COG2813; EC 2.1.1.172;EC 2.1.1.174): DOL89_RS13610 (WP_119679639.1, 347 aa)
  guanosine(1207) in 16S rRNA + S-adenosyl-L-methionine = N(2)-methylguanosine(1207) in 16S rRNA + S-adenosyl-L-homocysteine + H(+); guanosine(1835) in 23S rRNA + S-adenosyl-L-methionine = N(2)-methylguanosine(1835) in 23S rRNA + S-adenosyl-L-homocysteine + H(+)
- RsmD, 16S rRNA G966 N2-methylase RsmD (COG0742; EC 2.1.1.171): DOL89_RS08725 (WP_119678791.1, 188 aa)
  guanosine(966) in 16S rRNA + S-adenosyl-L-methionine = N(2)-methylguanosine(966) in 16S rRNA + S-adenosyl-L-homocysteine + H(+)
- RsmE, 16S rRNA U1498 N3-methylase RsmE (COG1385; EC 2.1.1.193): DOL89_RS08945 (WP_119678831.1, 257 aa)
  uridine(1498) in 16S rRNA + S-adenosyl-L-methionine = N(3)-methyluridine(1498) in 16S rRNA + S-adenosyl-L-homocysteine + H(+)
- RsmG, 16S rRNA G527 N7-methylase RsmG (COG0357; EC 2.1.1.170): DOL89_RS14645 (WP_119679814.1, 202 aa)
  guanosine(527) in 16S rRNA + S-adenosyl-L-methionine = N(7)-methylguanosine(527) in 16S rRNA + S-adenosyl-L-homocysteine
- RmsH, 16S rRNA C1402 N4-methylase RsmH (COG0275; EC 2.1.1.199): DOL89_RS03250 (WP_119677856.1, 321 aa)
  cytidine(1402) in 16S rRNA + S-adenosyl-L-methionine = N(4)-methylcytidine(1402) in 16S rRNA + S-adenosyl-L-homocysteine + H(+)
- RsmI, 16S rRNA C1402 (ribose-2'-O) methylase RsmI (COG0313; EC 2.1.1.198): DOL89_RS14440 (WP_225889811.1, 329 aa)
  cytidine(1402) in 16S rRNA + S-adenosyl-L-methionine = 2'-O-methylcytidine(1402) in 16S rRNA + S-adenosyl-L-homocysteine + H(+)
- RimM, 16S rRNA maturation factor RimM (COG0806): DOL89_RS01090 (WP_119677491.1, 205 aa)
- RsuA, 16S rRNA U516 or 23S rRNA U2605 pseudouridylate synthase RsuA (COG1187; EC 5.4.99.19): DOL89_RS13605 (WP_119679638.1, 235 aa), DOL89_RS20795 (WP_119681243.1, 212 aa)
  uridine(516) in 16S rRNA = pseudouridine(516) in 16S rRNA
- YbeY, 16S rRNA maturation RNase YbeY (COG0319): DOL89_RS14985 (WP_119679872.1, 220 aa)
- RlmE, 16S rRNA U1369 methylase RlmE/FtsJ (COG0293): DOL89_RS05380 (WP_119678210.1, 235 aa)
Not found in this genome: IMP4 (COG2136), Nop10 (COG2260), Tsr3 (COG2042), GAR1 (COG3277)

Pathway or system: 16S rRNA modification.
